Virion - Hepatitis viruses - Pecten maximus (king scallop)
KEGG pathway pmax03272
Organism: Pecten maximus (king scallop) (Eukaryotes > Animals > other Protostomes > Mollusks)
The steps and any description are KEGG's general ones. This genome's genes are matched to them by orthology.
Class: Genetic Information Processing > Information processing in viruses

Genes
  117318112: dipeptidyl peptidase 4-like [K01278; EC 3.4.14.5]
  117318155: epidermal growth factor receptor-like isoform X1 [K04361; EC 2.7.10.1]
  117316424: uncharacterized protein LOC117316424 [K06087]
  117324286: uncharacterized protein LOC117324286 [K06087]
  117335837: CD9 antigen-like [K06460]
  117317651: CD63 antigen-like [K06497]
  117341029: CD63 antigen-like [K06497]
  117341046: tetraspanin-8-like [K06497]
  117325885: tetraspanin-18-like isoform X1 [K06508]
  117342942: lysosome-associated membrane glycoprotein 1-like [K06528]
  117327683: tumor susceptibility gene 101 protein-like [K12183]
  117337387: charged multivesicular body protein 4c-like isoform X1 [K12194]
  117337282: vacuolar protein sorting-associated protein 4-like isoform X1 [K12196]
  117338218: vacuolar protein sorting-associated protein 4B-like isoform X1 [K12196]
  117338220: vacuolar protein sorting-associated protein 4A-like isoform X1 [K12196]
  117342309: vacuolar protein sorting-associated protein 4-like [K12196]
  117327247: charged multivesicular body protein 1b-2-like [K12197]
  117337206: charged multivesicular body protein 1a-like [K12197]
  117322343: LOW QUALITY PROTEIN: programmed cell death 6-interacting protein-like [K12200]
  117331691: low-density lipoprotein receptor [K12473]
  117338807: charged multivesicular body protein 7-like [K15053]
  117327171: vacuolar protein sorting-associated protein IST1 [K19476]
